triacylglycerol degradation

Organism: Homo sapiens
Source: HumanCyc 17.1
This pathway was predicted computationally in this organism.

Reactions in order:
1. a triacylglycerol + H2O => a diacylglycerol + H+ + a carboxylate (EC 3.1.1.3; TRIACYLGLYCEROL-LIPASE-RXN)
   enzyme: ENZRXN66-1604, gene not recorded (protein HS11905-MONOMER)
   enzyme: Patatin-like phospholipase domain-containing protein 2, encoded by PNPLA2
   enzyme: Hepatic triacylglycerol lipase, encoded by LIPC
   enzyme: hormone-sensitive lipase, encoded by LIPE; evidence: experimental, PMID 8812477. Note: Hormone-sensitive lipase is involved in mobilization of fatty acids, energy homeostasis, and steroidogenesis. The protein exists in two forms, a long one and a short one, generated by use of alternative translational start codons [PMID 8812477]. The long form is expressed in steroidogenic tissues such as testis, where it converts cholesteryl esters to free cholesterol for steroid hormone production. The short form is expressed in adipose tissue, among others, where it hydrolyzes stored triglycerides to free fatty acids. The HS01328 gene has been isolate, characterized and mapped to chromosome 19q13.1-->q13.2 [PMID 3420405, 8506334, 7698015]. A cDNA encoding the long isoform has been isolated, sequenced, and expressed in COS cells [PMID 8812477].
   enzyme: Patatin-like phospholipase domain-containing protein 3, encoded by PNPLA3
   enzyme: triacylglycerol lipase, encoded by PNLIP; located in extracellular region; evidence: experimental, PMID 10769148. Note: Pancreatic triacylglycerol lipase hydrolyzes dietary long chain triacylglycerol to free fatty acids and monoacylglycerols in the intestinal lumen. Purified human pancreatic triacylglycerol lipase exhibited similar enzymatic characteristics for triglyceride hydrolysis as well as for retinyl ester hydrolysis [PMID 10769148]. Following ingestion, dietary retinyl esters are hydrolyzed to all-trans-retinol in the lumen of the small intestine. This activity was previously thought to be catalyzed by pancreatic carboxylester lipase, but experiments with a carboxylester lipase knock-out mouse model indicated that the luminal hydrolysis of retinyl esters is catalyzed by pancreatic triacylglycerol lipase [PMID 10769148]. cDNAs encoding the human enzyme [PMID 2479644], as well as the human gene [PMID 8406023], were isolated and sequenced. The three-dimensional structure of the human enzyme has been reported [PMID 2106079].
   enzyme: Patatin-like phospholipase domain-containing protein 4, encoded by PNPLA4
   enzyme: ENZRXN66-2486, gene not recorded (protein HS11909-MONOMER)
   enzyme: Endothelial lipase, encoded by LIPG
   enzyme: Pancreatic lipase-related protein 3, encoded by PNLIPRP3
   enzyme: Gastric triacylglycerol lipase, encoded by LIPF
   enzyme: Bile salt-activated lipase, encoded by CEL
   enzyme: Pancreatic lipase-related protein 2, encoded by PNLIPRP2; located in extracellular region
2. a diacylglycerol + H2O => a 2-monoacylglycerol + a fatty acid (EC 3.1.1.-; RXN-1602)
   enzyme: hormone-sensitive lipase, encoded by LIPE
   enzyme: diacylglycerol sn-1 acylhydrolase, encoded by DAGLA; activated by Ca2+, glutathione; inhibited by Hg2+, p-hydroxymercuribenzoate; located in plasma membrane (sensu Animalia), flagellum
   enzyme: diacylglycerol sn-1 acylhydrolase, encoded by DAGLB; activated by Ca2+, glutathione; inhibited by Hg2+; located in plasma membrane (sensu Animalia), nucleus
3. a 2-monoacylglycerol => a 1-monoacylglycerol (RXN-1603)
   no enzyme is linked to this step in the database
4. H2O + a 1-monoacylglycerol => glycerol + H+ + a fatty acid (EC 3.1.1.23; 3.1.1.23-RXN)
   enzyme: Monoacylglycerol lipase ABHD6, encoded by ABHD6
   enzyme: Monoglyceride lipase, encoded by MGLL
   enzyme: Monoacylglycerol lipase ABHD12, encoded by ABHD12

Genes (19): PNPLA2, LIPC, LIPE, PNPLA3, PNLIP, PNPLA4, LIPG, PNLIPRP3, LIPF, CEL, PNLIPRP2, DAGLA, DAGLB, ABHD6, MGLL, ABHD12, ABHD11, ABHD2, LPL

Identifier: LIPAS-PWY
Synonyms: lipolysis; triacylglyceride degradation; triacylglycerol hydrolysis
Pathway class: Fatty Acid and Lipid Degradation
Evidence: computational
